Phosphate and sulfur in Bradyrhizobium oligotrophicum S58
Subsystem of EMBL GEMs Bradyrhizobium oligotrophicum S58, a genome-scale metabolic model of Bradyrhizobium oligotrophicum S58. It holds 8 reactions and 2 genes.
The model file names no subsystems; reactions are grouped by the subsystem or pathway that their identifiers have in BiGG, VMH, KEGG or MetaCyc, so a group may be only a fragment of its pathway.

1. FMN dependent monooxygenase  ethanesulfonate
   O2 + Ethanesulfonate + Flavin mononucleotide reduced -> Acetaldehyde + FMN + H+ + H2O + Sulfite  (cytosol)
   Genes: ssuD [WP_042341018_1]

2. Sulfite reductase  NADPH2, EC 1.8.1.2
   4 H+ + 3 Nicotinamide adenine dinucleotide phosphate - reduced + Sulfite -> 3 H2O + Hydrogen sulfide + 3 Nicotinamide adenine dinucleotide phosphate  (cytosol)
   Genes: S58_RS18790 [WP_015666940_1]

3. FmnRD dependent monooxygenase  methanesulfonate
   Methanesulfonate + O2 + Flavin mononucleotide reduced -> Formaldehyde + FMN + H+ + H2O + Sulfite  (cytosol)
   Genes: ssuD [WP_042341018_1]

4. FMN dependent monooxygenase  butanesulfonate
   O2 + Butanesulfonate + Flavin mononucleotide reduced -> Butanal + FMN + H+ + H2O + Sulfite  (cytosol)
   Genes: ssuD [WP_042341018_1]

5. FMN dependent monooxygenase  hexanesulfonate
   O2 + Flavin mononucleotide reduced + Hexanesulfonate -> FMN + H+ + H2O + Sulfite + Hexanal  (cytosol)
   Genes: ssuD [WP_042341018_1]

6. FMN dependent monooxygenase  taurine
   O2 + Taurine + Flavin mononucleotide reduced -> FMN + H+ + H2O + Sulfite + Aminoacetaldehyde  (cytosol)
   Genes: ssuD [WP_042341018_1]

7. FMN dependent monooxygenase  sulfoacetate
   O2 + Flavin mononucleotide reduced + Sulfoacetate -> FMN + Glyoxylate + H+ + H2O + Sulfite  (cytosol)
   Genes: ssuD [WP_042341018_1]

8. FMN dependent monooxygenase  isethionate
   O2 + Flavin mononucleotide reduced + Isethionate -> FMN + Glycolaldehyde + H+ + H2O + Sulfite  (cytosol)
   Genes: ssuD [WP_042341018_1]

Genes: ssuD, S58_RS18790